# Protein biosynthesis > ribosome biogenesis > small ribosomal subunit (SSU) > SSU proteome > component RPS7

Organism: Elaeis guineensis
Source: MapMan bin assignment (PLAZA 5.0)

Genes assigned to this bin (4):
p5.00_sc00007_p0026, p5.00_sc00033_p0077, p5.00_sc10702_p0001, p5.00_sc00038_p0182

Identifier: 17.1.3.1.8
Parent bin: Protein biosynthesis > ribosome biogenesis > small ribosomal subunit (SSU) > SSU proteome
